Organism: Calamus simplicifolius
Source: MapMan bin assignment (PLAZA 5.0)

Genes assigned to this bin (1):
- CALSI_Maker00016558

MapMan bin: Cell wall organisation > hemicellulose > xyloglucan > modification and degradation > xyloglucan O-acetyltransferase (AXY9)
Identifier: 21.2.1.2.1
Parent bin: Cell wall organisation > hemicellulose > xyloglucan > modification and degradation
